UMP biosynthesis via salvage pathway in Sulfurimonas lithotrophica

Class: Pyrimidine metabolism. Proteins placed by automatic annotation (unreviewed entries).

Sub-pathway: UMP from uracil
Step 1 of 1: uracil phosphoribosyltransferase (EC 2.4.2.9). Genes: upp (FJR48_06175, A0A5P8P0U6)
  UMP + diphosphate = 5-phospho-alpha-D-ribose 1-diphosphate + uracil [RHEA:13017]
